Pentose and glucuronate interconversion in Rhodoferax koreensis

Class: Carbohydrate metabolism. Proteins placed by automatic annotation (unreviewed entries).

Member: mannonate dehydratase (EC 4.2.1.8). Genes: RD110_13210 (A0A1P8JWA3)
  D-mannonate = 2-dehydro-3-deoxy-D-gluconate + H2O [RHEA:20097]
